RNA processing > RNA surveillance > mRNA deadenylation-dependent decay > mRNA deadenylation > CCR4-NOT complex > component NOT3/5
Vaccinium macrocarpon, MapMan bin assignment (PLAZA 5.0)

Identifier: 16.4.2.1.2.5
Parent bin: RNA processing > RNA surveillance > mRNA deadenylation-dependent decay > mRNA deadenylation > CCR4-NOT complex

Genes assigned to this bin (3):
- vmacro09149
- vmacro12578
- vmacro12579
